D-glucarate degradation in Paenarthrobacter aurescens TC1

Class: Carbohydrate acid metabolism. Proteins placed by automatic annotation (unreviewed entries).

Sub-pathway: 2,5-dioxopentanoate from D-glucarate
Step 2 of 2: 5-dehydro-4-deoxyglucarate dehydratase (EC 4.2.1.41). Genes: AAur_3319 (A1R9V3)
  5-dehydro-4-deoxy-D-glucarate + H(+) = 2,5-dioxopentanoate + CO2 + H2O [RHEA:24608]
